Pathway: Biosynthesis of various plant secondary metabolites - Brachybacterium saurashtrense
KEGG pathway bsau00999
Organism: Brachybacterium saurashtrense (Prokaryotes > Bacteria > Actinomycetota > Brachybacterium)
Derived from the reference map by orthology, which does not show that the pathway is active here.
Class: Metabolism > Biosynthesis of other secondary metabolites

Reactions
L-Methionine => S-Adenosyl-L-methionine. Orthophosphate + Diphosphate + S-Adenosyl-L-methionine <=> ATP + L-Methionine + H2O (R00177, EC 2.5.1.6). Catalysed by S-adenosylmethionine synthetase: DWV08_04900.
cis-beta-D-Glucosyl-2-hydroxycinnamate => cis-2-Hydroxycinnamate. cis-beta-D-Glucosyl-2-hydroxycinnamate + H2O <=> cis-2-Hydroxycinnamate + D-Glucose (R04998, EC 3.2.1.21). Catalysed by beta-glucosidase: DWV08_14960, DWV08_07535, DWV08_08405.

Compounds on the reference map, across all species
S-Adenosyl-L-methionine; Acetyl-CoA; Oxaloacetate; L-Aspartate; L-Methionine; Phosphoenolpyruvate; L-Tryptophan; L-Phenylalanine; L-Tyrosine; Malonyl-CoA; Anthranilate; Agmatine; p-Coumaroyl-CoA; Chorismate; Prephenate; Caffeoyl-CoA; Geranylgeranyl diphosphate; Feruloyl-CoA; trans-Cinnamate; trans,trans-Farnesyl diphosphate; Indole; Shikimate; Coniferyl alcohol; Squalene; Bergaptol; Xanthotoxol; (S)-2,3-Epoxysqualene; 1-O-Galloyl-beta-D-glucose; 3-(2-Hydroxyphenyl)propanoate; Gallate; Scopolin; Bergapten; Scopoletin; trans-2-Hydroxycinnamate; Xanthotoxin; Isopimpinellin; Dihydrocoumarin; 3-Dehydroshikimate; 5-Hydroxyxanthotoxin; Indoleglycerol phosphate; p-Coumaroylagmatine; Pentagalloylglucose; DIMBOA-glucoside; trans-beta-D-Glucosyl-2-hydroxycinnamate; Nicotianamine; (+)-Pinoresinol; cis-2-Hydroxycinnamate; cis-beta-D-Glucosyl-2-hydroxycinnamate; Coumarin; Zeaxanthin; Dronabinol; Cannabidiol; Gramine; Hordatine A; Hordatine B; Crocetin; Crocin; beta-Amyrin; Echinocystic acid; Ginsenoside Rg1; Quillaic acid; Angelicin; Esculetin; Fraxetin; Marmesin; Psoralen; Scoparone; Umbelliferone; Deoxypodophyllotoxin; Dihydroanhydropodorhizol; Lariciresinol; Matairesinol; Cannabidiolic acid; Podophyllotoxin; 3-Hydroxyindolin-2-one; Indolin-2-one; 2'-Deoxymugineic acid; 3''-Deamino-3''-oxonicotianamine; Mugineic acid; 3-Epihydroxymugineic acid; 3-Epihydroxy-2'-deoxymugineic acid; HBOA; DIBOA; DIBOA-glucoside; Picrocrocin; Safranal; Oleanolic acid; trans-Crocetin (beta-D-glucosyl) (beta-D-gentibiosyl) ester; TRIBOA-glucoside; Isoscopoletin; Osthenol; Demethylsuberosin; Secoisolariciresinol; Feruloylagmatine; (+)-Columbianetin; Crocetin dialdehyde; (3S)-3-Hydroxycyclocitral; Dammarenediol-II; beta-D-Glucosyl crocetin; Bis(beta-D-glucosyl) crocetin; beta-D-Gentiobiosyl crocetin; Cannabigerolate; 3,5,7-Trioxododecanoyl-CoA; 2,4-Dihydroxy-6-pentylbenzoate; (-)-Lariciresinol; (-)-Pinoresinol; (+)-Secoisolariciresinol; Ginsenoside Rb1; Protopanaxadiol; Protopanaxatriol; Ginsenoside Rd; Ginsenoside Rg3; Ginsenoside F2; Ginsenoside F1; beta-Citraurin; Bursehernin; (-)-5'-Demethylyatein; Pluviatolide; 6-Hydroxyferuloyl-CoA; 3-(Aminomethyl)indole; (1H-Indol-3-yl)-N-methylmethanamine; Delta9-Tetrahydrocannabinolate; Sideretin; 2,4-Dihydroxycinnamoyl-CoA; Ginsenoside C-K; (20S)-Ginsenoside Rh2; Ginsenoside Rh1; Bergamottin; Epoxybergamottin; 6',7'-Dihydroxybergamottin; 3,5-Dehydroshikimate; 5,8-Dihydroxypsoralen; 8-Hydroxybergapten; 6,7,8-Trihydroxycoumarin; Quillaic acid 3-O-beta-D-glucuronide; Quillaic acid 3-O-beta-D-galactosyl-1,2-beta-D-glucuronide; Quillaic acid 3-O-beta-D-xylosyl-1,3-(beta-D-galactosyl-1,2)-beta-D-glucuronide; Quillaic acid 3-O-alpha-L-rhamnosyl-1,3-(beta-D-galactosyl-1,2)-beta-D-glucuronide; Quillaic acid 3-O-beta-D-xylosyl-1,3-(beta-D-galactosyl-1,2)-beta-D-glucuronide-28-O-beta-D-fucoside; Quillaic acid 3-O-alpha-L-rhamnosyl-1,3-(beta-D-galactosyl-1,2)-beta-D-glucuronide-28-O-beta-D-fucoside; Quillaic acid 3-O-beta-D-xylosyl-1,3-(beta-D-galactosyl-1,2)-beta-D-glucuronide-28-O-alpha-L-rhamnosyl-1,2-beta-D-fucoside; Quillaic acid 3-O-alpha-L-rhamnosyl-1,3-(beta-D-galactosyl-1,2)-beta-D-glucuronide-28-O-alpha-L-rhamnosyl-1,2-beta-D-fucoside; Quillaic acid 3-O-beta-D-xylosyl-1,3-(beta-D-galactosyl-1,2)-beta-D-glucuronide-28-O-beta-D-xylosyl-1,4-alpha-L-rhamnosyl-1,2-beta-D-fucoside; Quillaic acid 3-O-alpha-L-rhamnosyl-1,3-(beta-D-galactosyl-1,2)-beta-D-glucuronide-28-O-beta-D-xylosyl-1,4-alpha-L-rhamnosyl-1,2-beta-D-fucoside; Quillaic acid 3-O-beta-D-xylosyl-1,3-(beta-D-galactosyl-1,2)-beta-D-glucuronide-28-O-beta-D-xylosyl-1,3-beta-D-xylosyl-1,4-alpha-L-rhamnosyl-1,2-beta-D-fucoside; Quillaic acid 3-O-alpha-L-rhamnosyl-1,3-(beta-D-galactosyl-1,2)-beta-D-glucuronide-28-O-beta-D-xylosyl-1,3-beta-D-xylosyl-1,4-alpha-L-rhamnosyl-1,2-beta-D-fucoside; Quillaic acid 3-O-beta-D-xylosyl-1,3-(beta-D-galactosyl-1,2)-beta-D-glucuronide-28-O-beta-D-apiosyl-1,3-beta-D-xylosyl-1,4-alpha-L-rhamnosyl-1,2-beta-D-fucoside; Quillaic acid 3-O-alpha-L-rhamnosyl-1,3-(beta-D-galactosyl-1,2)-beta-D-glucuronide-28-O-beta-D-apiosyl-1,3-beta-D-xylosyl-1,4-alpha-L-rhamnosyl-1,2-beta-D-fucoside; Quillaic acid 3-O-beta-D-xylosyl-1,3-(beta-D-galactosyl-1,2)-beta-D-glucuronide 28-O-beta-D-apiosyl-1,3-beta-D-xylosyl-1,4-(beta-D-glucosyl-1,3)-alpha-L-rhamnosyl-1,2-(alpha-L-rhamnosyl-1,3)-4-O-acetyl-beta-D-fucoside

Related pathways
Glycolysis / Gluconeogenesis; Citrate cycle (TCA cycle); Cysteine and methionine metabolism; Phenylalanine, tyrosine and tryptophan biosynthesis; Terpenoid backbone biosynthesis
